Organism: Solanum pennellii
Source: SpennelliiCyc enzyme list, placed on PMN pathways by enzyme name (computationally predicted pathway/genome database)

Reaction steps:
1. β-D-fructofuranose 1,6-bisphosphate => hamamelose-2^1,5-bisphosphate
   no enzyme is linked to this step in the database
2. hamamelose-2^1,5-bisphosphate + 2 H2O => hamamelose + 2 phosphate
   no enzyme is linked to this step in the database
3. hamamelose => 2-carboxy-D-arabinitol
   no enzyme is linked to this step in the database
4. H2O + 2-carboxy-D-arabinitol 1-phosphate => phosphate + 2-carboxy-D-arabinitol (EC 3.1.3.63)
   enzyme: 2-carboxy-D-arabinitol-1-phosphatase, encoded by Sopen06g030990, Sopen02g023100

Genes (2): Sopen06g030990, Sopen02g023100

The pathway described above is: CA1P biosynthesis

Identifier: PWYQT-4433
Synonyms: 2-carboxy-D-arabinitol 1-phosphate biosynthesis
Pathway class: Sugar Derivative Biosynthesis

Summary (from the reference record of this pathway):
General Information: 2-carboxy-D-arabinitol 1-phosphate (CA1P) limits photosynthetic CO2 assimilation at low light because it is a potent, naturally occurring inhibitor of Rubisco (ribulose-1,5-bisphosphate carboxylase/oxygenase; see Calvin-Benson-Bassham cycle). Indeed, Rubisco is only active when an essential lysine residue within the large subunit is carbamylated with CO2 followed by coordination of Mg2+ to form a ternary complex at the catalytic site [PMID 11848907]. CA1P is a naturally occurring analogue of the transition-state of the carboxylase reaction. Its tight binding to the active site of carbamylated Rubisco inhibits the enzyme's catalytic activity [PMID 16593807]. CA1P is important in the diurnal regulation of photosynthesis, particularly during periods of low irradiance or darkness. On transition from dark to light, Rubisco activase promotes the release of CA1P from the catalytic site of Rubisco, and free CA1P is rendered noninhibitory by the action of a light-activated CA1P-phosphatase. CA1P has been shown to be synthesized in a variety of plant species including Arabidopsis thaliana [PMID 16668153] but its biosynthetic pathway has only been determined by radiotracer experiments [PMID 16669073, 11917127] and no enzymes of this biosynthetic process have been characterized.
